FoF1-type ATP synthase in Ferrovum myxofaciens

Genome GCF_013181415.1 (Betaproteobacteria); 9 of 12 orthologous groups present.

- AtpA, FoF1-type ATP synthase, alpha subunit (COG0056; EC 7.1.2.2): HO274_RS08375 (WP_273118694.1, 513 aa)
  ATP + H2O + 4 H(+)(in) = ADP + phosphate + 5 H(+)(out)
- AtpD, FoF1-type ATP synthase, beta subunit (COG0055; EC 7.1.2.2): HO274_RS08385 (WP_031596771.1, 459 aa)
  ATP + H2O + 4 H(+)(in) = ADP + phosphate + 5 H(+)(out)
- AtpG, FoF1-type ATP synthase, gamma subunit (COG0224; EC 7.1.2.2): HO274_RS03710 (WP_031595176.1, 291 aa), HO274_RS08380 (WP_062187688.1, 291 aa)
  ATP + H2O + 4 H(+)(in) = ADP + phosphate + 5 H(+)(out)
- AtpH, FoF1-type ATP synthase, delta subunit (COG0712; EC 7.1.2.2): HO274_RS08370 (WP_273118691.1, 178 aa)
  ATP + H2O + 4 H(+)(in) = ADP + phosphate + 5 H(+)(out)
- AtpC, FoF1-type ATP synthase, epsilon subunit (COG0355; EC 7.1.2.2): HO274_RS03705 (WP_062188199.1, 146 aa), HO274_RS08390 (WP_031596772.1, 141 aa)
  ATP + H2O + 4 H(+)(in) = ADP + phosphate + 5 H(+)(out)
- AtpB, FoF1-type ATP synthase, membrane subunit a (COG0356; EC 7.1.2.2): HO274_RS08355 (WP_031596760.1, 256 aa)
  ATP + H2O + 4 H(+)(in) = ADP + phosphate + 5 H(+)(out)
- AtpF, FoF1-type ATP synthase, membrane subunit b or b' (COG0711; EC 7.1.2.2): HO274_RS08365 (WP_031596764.1, 156 aa)
  ATP + H2O + 4 H(+)(in) = ADP + phosphate + 5 H(+)(out)
- AtpE, FoF1-type ATP synthase, membrane subunit c/Archaeal/vacuolar-type H+-ATPase, subunit K (COG0636; EC 7.1.2.2): HO274_RS08360 (WP_031596762.1, 88 aa)
  ATP + H2O + 4 H(+)(in) = ADP + phosphate + 5 H(+)(out)
- AtpI, FoF1-type ATP synthase accessory protein AtpI (COG3312; EC 7.1.2.2): HO274_RS08350 (WP_031596759.1, 118 aa)
  ATP + H2O + 4 H(+)(in) = ADP + phosphate + 5 H(+)(out)
Not found in this genome: AtpZ (COG5336), Atp1 (COG5756), AtpR (COG5757)
